Biotin biosynthesis in Setaria viridis

Class: Cofactor biosynthesis. Proteins placed by automatic annotation (unreviewed entries).

Sub-pathway: biotin from 7,8-diaminononanoate
Step 1 of 2: dethiobiotin synthase (EC 6.3.3.3); adenosylmethionine--8-amino-7-oxononanoate transaminase (EC 2.6.1.62). Genes: SEVIR_6G093900v2 (A0A4U6U7N7)
  (7R,8S)-7,8-diammoniononanoate + CO2 + ATP = (4R,5S)-dethiobiotin + ADP + phosphate + 3 H(+) [RHEA:15805]
  (8S)-8-amino-7-oxononanoate + S-adenosyl-L-methionine = S-adenosyl-4-methylsulfanyl-2-oxobutanoate + (7R,8S)-7,8-diammoniononanoate [RHEA:16861]

Not placed at a step:
Other members. Genes: SEVIR_5G363300v2 (A0A4U6UQ66), SEVIR_2G137400v2 (A0A4U6VRM9)
